Organism: Methylococcus capsulatus Bath, genome GCF_000008325.1 (Gammaproteobacteria); 4 of 12 orthologous groups of one pathway present.

- MenH, 2-succinyl-6-hydroxy-2,4-cyclohexadiene-1-carboxylate synthase (COG0596; EC 4.2.99.20): MCA_RS01825 (WP_010959729.1, 263 aa), MCA_RS05560 (WP_010960421.1, 254 aa), MCA_RS08550 (WP_010960991.1, 316 aa)
- MenE/FadK, O-succinylbenzoic acid-CoA ligase (COG0318; EC 6.2.1.26): MCA_RS07725 (WP_010960838.1, 510 aa)
- FadM, 1,4-dihydroxy-2-naphthoyl-CoA hydrolase (COG0824; EC 3.1.2.28): MCA_RS15680 (WP_010960508.1, 143 aa)
- MtnN, Futalosine hydrolase (COG0775; EC 3.2.2.26): MCA_RS04010 (WP_010960136.1, 236 aa)
Not found in this genome: MenF (COG1169), MenD (COG1165), MenC (COG1441), MenB (COG0447), MenA (COG1575), MqnA (COG1427), Add (COG1816), MqnD (COG2107)

Pathway or system: Menaquinone biosynthesis.
